Lipids in Burkholderia pseudomallei K96243
Subsystem of EMBL GEMs Burkholderia pseudomallei K96243, a genome-scale metabolic model of Burkholderia pseudomallei K96243. It holds 6 reactions and 5 genes.
The model file names no subsystems; reactions are grouped by the subsystem or pathway that their identifiers have in BiGG, VMH, KEGG or MetaCyc, so a group may be only a fragment of its pathway.

reaction | equation | compartment | EC | gene rule | PMID
Acetyl CoA C acyltransferase  decanoyl CoA | Acetyl-CoA + Decanoyl CoA <=> 3-Oxododecanoyl-CoA + CoA | cytosol | 2.3.1.16 | YP_107279.1 | -
Acetyl CoA C acyltransferase  dodecanoyl CoA | Acetyl-CoA + Dodecanoyl CoA n C120CoA <=> 3-Oxotetradecanoyl-CoA + CoA | cytosol | - | YP_107279.1 | -
Acyl CoA dehydrogenase  2 methylbutnoyl CoA | O2 + 2 2-Methylbutanoyl-CoA => 2 H2O + 2 Trans-2-Methylbut-2-enoyl-CoA | cytosol | 1.3.99.2 | YP_110697.1 or YP_112032.1 | -
Acyl CoA dehydrogenase  decanoyl CoA | NAD+ + Decanoyl CoA <=> Trans-Dec-2-enoyl-CoA + H+ + NADH | cytosol | 1.1.1, 1.3.99.3 | YP_106686.1 | -
Acyl CoA dehydrogenase  dodecanoyl CoA | NAD+ + Dodecanoyl CoA n C120CoA <=> H+ + NADH + Trans Dodec 2 enoyl CoA | cytosol | - | YP_106686.1 | -
3 hydroxyacyl CoA dehydrogenase | NAD+ + 3-Hydroxy-2-methylpropanoate => H+ + NADH + S Methylmalonate semialdehyde | cytosol | - | YP_107278.1 | -

Genes: YP_107279.1, YP_110697.1, YP_112032.1, YP_106686.1, YP_107278.1